MapMan bin: Protein translocation > nucleus > nucleocytoplasmic transport > nuclear pore complex (NPC) > inner ring > scaffold nucleoporin (NUP205)
Species: Aquilegia oxysepala
Database: MapMan bin assignment (PLAZA 5.0)
Identifier: 23.5.1.1.2.1
Parent bin: Protein translocation > nucleus > nucleocytoplasmic transport > nuclear pore complex (NPC) > inner ring

Genes assigned to this bin (2):
- Aqoxy3G01756
- Aqoxy7G02178
